Pathway: Peroxisome - yeast - Schizosaccharomyces osmophilus (fission yeast)
KEGG pathway som04149
Organism: Schizosaccharomyces osmophilus (fission yeast) (Eukaryotes > Fungi > Ascomycetes > Schizosaccharomycetes)
Genes are placed on KEGG's reference pathway by orthology. The organism may not use every step.
Only part of this genome's gene assignments is listed here.
Class: Cellular Processes > Transport and catabolism

Genes
* gpd1 (SOMG_00471): glycerol-3-phosphate dehydrogenase (NAD+) [K00006; EC 1.1.1.8]
* gpd2 (SOMG_02911): glycerol-3-phosphate dehydrogenase (NAD+) [K00006; EC 1.1.1.8]
* mdh1 (SOMG_04218): malate dehydrogenase [K00026; EC 1.1.1.37]
* idp1 (SOMG_00811): isocitrate dehydrogenase [K00031; EC 1.1.1.42]
* pgr1 (SOMG_00939): glutathione reductase (NADPH) [K00383; EC 1.8.1.7]
* get3 (SOMG_03093): GET complex (ER membrane insertion) ATPase subunit Get3 [K01551; EC 7.3.2.7, 7.3.-.-]
* cit1 (SOMG_02790): citrate synthase [K01647; EC 2.3.3.1]
* lys2 (SOMG_02039): homoaconitate hydratase [K01705; EC 4.2.1.36]
* cbl1 (SOMG_04831): cysteine-S-conjugate beta-lyase [K01760; EC 4.4.1.13]
* lcf2 (SOMG_01237): long-chain-fatty-acid---CoA ligase [K01897; EC 6.2.1.3]
* lcf1 (SOMG_03130): long-chain-fatty-acid---CoA ligase [K01897; EC 6.2.1.3]
* SOMG_02533: catalase [K03781; EC 1.11.1.6]
* anc1 (SOMG_02244): mitochondrial carrier, ATP:ADP antiporter Anc1 [K05863]
* fzo1 (SOMG_02321): mitochondrial dynamin family fusion GTPase (mitofusin) Fzo1 [K06030; EC 3.6.5.-]
* sss1 (SOMG_01662): translocon gamma subunit Sss1 [K07342]
* sbh1 (SOMG_00125): translocon beta subunit Sbh1 [K09481]
* sec61 (SOMG_00178): translocon alpha subunit Sec61 [K10956]
* sec6102 (SOMG_03206): translocon subunit Sec61-like protein [K10956]
* alx1 (SOMG_01685): ESCRT-III adaptor Alx1 [K12200]
* hac1 (SOMG_01328): 2-hydroxyacyl-CoA lyase [K12261; EC 4.1.2.63]
* pex16 (SOMG_01441): peroxin-16 [K13335]
* pex3 (SOMG_03950): peroxin-3 peroxisome-plasma membrane adaptor Pex3 [K13336]
* pex6 (SOMG_00380): peroxin-6 ATPase subunit [K13339; EC 3.6.4.-]
* pex5 (SOMG_01325): peroxisomal targeting signal receptor Pex5 [K13342]
* pex13 (SOMG_02695): peroxin-13 [K13344]
* pex12 (SOMG_01873): peroxin-12 [K13345]
* pas4 (SOMG_00936): peroxin-10 [K13346; EC 2.3.2.27]
* caa1 (SOMG_01857): cytoplasmic aspartate aminotransferase Caa1 [K14454; EC 2.6.1.1]
* dnm1 (SOMG_03238): mitochondrial dynamin family scission GTPase Dnm1 [K17065; EC 3.6.5.5]
* yop1 (SOMG_04979): receptor expression-enhancing protein 5/6 [K17279]
* mdv1 (SOMG_00385): mitochondrial division protein 1 [K17970]
* pcs60 (SOMG_04111): oxalate---CoA ligase [K22133; EC 6.2.1.8]
* mpc1 (SOMG_04151): mitochondrial carrier, pyruvate Mpc1 [K22138]
* mpc2 (SOMG_03390): mitochondrial carrier, pyruvate Mpc2 [K22139]
